Oxidative phosphorylation in Lucilia mexicana

Class: Energy metabolism. Proteins placed by automatic annotation (unreviewed entries).

Member: cytochrome-c oxidase (EC 7.1.1.9). Genes: COX1 (C0L0I0), COI (I3TB42)
  4 Fe(II)-[cytochrome c] + O2 + 8 H(+)(in) = 4 Fe(III)-[cytochrome c] + 2 H2O + 4 H(+)(out) [RHEA:11436]
